# Cell cycle organisation > cytokinesis > phragmoplast disassembly > NACK-PQR signalling pathway

Organism: Triticum dicoccoides
Source: MapMan bin assignment (PLAZA 5.0)

Cell cycle organisation > cytokinesis > phragmoplast disassembly > NACK-PQR signalling pathway > microtubule-destabilizing kinesin (NACK) (4):
LOC119315093, LOC119311882, TRIDC5AG057630, LOC119322933

Cell cycle organisation > cytokinesis > phragmoplast disassembly > NACK-PQR signalling pathway > MAPKK-kinase (NPK/ANP) (1):
- TRIDC5AG032410

Cell cycle organisation > cytokinesis > phragmoplast disassembly > NACK-PQR signalling pathway > MAPK-kinase (NQK/ANQ) (5):
LOC119287751, LOC119291785, LOC119320096, LOC119329785, TRIDC4AG055280

Cell cycle organisation > cytokinesis > phragmoplast disassembly > NACK-PQR signalling pathway > MAP-kinase (NRK/MPK) (8):
LOC119327946, LOC119331554, LOC119335676, LOC119338382, TRIDC1AG027930, TRIDC4AG014520, TRIDC4BG035610, TRIDC7BG001200

Identifier: 13.4.4.1
Parent bin: Cell cycle organisation > cytokinesis > phragmoplast disassembly
Child terms with annotated genes: Cell cycle organisation > cytokinesis > phragmoplast disassembly > NACK-PQR signalling pathway > microtubule-destabilizing kinesin (NACK) (4); Cell cycle organisation > cytokinesis > phragmoplast disassembly > NACK-PQR signalling pathway > MAPKK-kinase (NPK/ANP) (1); Cell cycle organisation > cytokinesis > phragmoplast disassembly > NACK-PQR signalling pathway > MAPK-kinase (NQK/ANQ) (5); Cell cycle organisation > cytokinesis > phragmoplast disassembly > NACK-PQR signalling pathway > MAP-kinase (NRK/MPK) (8)
